Heme O biosynthesis in Maribellus comscasis

Class: Porphyrin-containing compound metabolism. Proteins placed by automatic annotation (unreviewed entries).

Sub-pathway: heme O from protoheme
Step 1 of 1: heme o synthase (EC 2.5.1.141). Genes: ctaB (GM418_05980, A0A6I6JV20)
  heme b + (2E,6E)-farnesyl diphosphate + H2O = Fe(II)-heme o + diphosphate [RHEA:28070]
